Regulon: Carubv10007315m.g targets (part 1 of 5)
Species: Capsella rubella
Database: PlantRegMap
Method: promoter scan with the factor's binding motif, no further support

Genes with the motif in their promoter (7318):
Carubv10000012m.g, Carubv10000020m.g, Carubv10000021m.g, Carubv10000022m.g, Carubv10000025m.g, Carubv10000026m.g, Carubv10000028m.g, Carubv10000031m.g, Carubv10000034m.g, Carubv10000038m.g, Carubv10000040m.g, Carubv10000043m.g, Carubv10000044m.g, Carubv10000047m.g, Carubv10000050m.g, Carubv10000056m.g, Carubv10000059m.g, Carubv10000062m.g, Carubv10000065m.g, Carubv10000066m.g, Carubv10000072m.g, Carubv10000074m.g, Carubv10000079m.g, Carubv10000080m.g, Carubv10000085m.g,
Carubv10000088m.g, Carubv10000089m.g, Carubv10000090m.g, Carubv10000092m.g, Carubv10000094m.g, Carubv10000095m.g, Carubv10000099m.g, Carubv10000105m.g, Carubv10000111m.g, Carubv10000113m.g, Carubv10000115m.g, Carubv10000120m.g, Carubv10000122m.g, Carubv10000128m.g, Carubv10000133m.g, Carubv10000134m.g, Carubv10000139m.g, Carubv10000141m.g, Carubv10000146m.g, Carubv10000149m.g, Carubv10000150m.g, Carubv10000151m.g, Carubv10000154m.g, Carubv10000155m.g, Carubv10000160m.g,
Carubv10000164m.g, Carubv10000168m.g, Carubv10000172m.g, Carubv10000177m.g, Carubv10000186m.g, Carubv10000188m.g, Carubv10000189m.g, Carubv10000191m.g, Carubv10000192m.g, Carubv10000194m.g, Carubv10000197m.g, Carubv10000198m.g, Carubv10000200m.g, Carubv10000202m.g, Carubv10000211m.g, Carubv10000214m.g, Carubv10000217m.g, Carubv10000220m.g, Carubv10000222m.g, Carubv10000224m.g, Carubv10000228m.g, Carubv10000229m.g, Carubv10000230m.g, Carubv10000233m.g, Carubv10000234m.g,
Carubv10000237m.g, Carubv10000238m.g, Carubv10000246m.g, Carubv10000247m.g, Carubv10000251m.g, Carubv10000254m.g, Carubv10000257m.g, Carubv10000261m.g, Carubv10000279m.g, Carubv10000282m.g, Carubv10000287m.g, Carubv10000289m.g, Carubv10000294m.g, Carubv10000298m.g, Carubv10000300m.g, Carubv10000301m.g, Carubv10000302m.g, Carubv10000305m.g, Carubv10000306m.g, Carubv10000307m.g, Carubv10000309m.g, Carubv10000311m.g, Carubv10000318m.g, Carubv10000325m.g, Carubv10000329m.g,
Carubv10000330m.g, Carubv10000341m.g, Carubv10000342m.g, Carubv10000349m.g, Carubv10000356m.g, Carubv10000361m.g, Carubv10000363m.g, Carubv10000367m.g, Carubv10000368m.g, Carubv10000369m.g, Carubv10000370m.g, Carubv10000371m.g, Carubv10000375m.g, Carubv10000379m.g, Carubv10000380m.g, Carubv10000389m.g, Carubv10000391m.g, Carubv10000396m.g, Carubv10000400m.g, Carubv10000408m.g, Carubv10000414m.g, Carubv10000415m.g, Carubv10000416m.g, Carubv10000418m.g, Carubv10000421m.g,
Carubv10000434m.g, Carubv10000438m.g, Carubv10000439m.g, Carubv10000442m.g, Carubv10000445m.g, Carubv10000446m.g, Carubv10000447m.g, Carubv10000449m.g, Carubv10000453m.g, Carubv10000457m.g, Carubv10000460m.g, Carubv10000461m.g, Carubv10000464m.g, Carubv10000466m.g, Carubv10000472m.g, Carubv10000473m.g, Carubv10000478m.g, Carubv10000482m.g, Carubv10000484m.g, Carubv10000485m.g, Carubv10000489m.g, Carubv10000490m.g, Carubv10000495m.g, Carubv10000503m.g, Carubv10000505m.g,
Carubv10000510m.g, Carubv10000511m.g, Carubv10000512m.g, Carubv10000513m.g, Carubv10000516m.g, Carubv10000522m.g, Carubv10000523m.g, Carubv10000524m.g, Carubv10000528m.g, Carubv10000530m.g, Carubv10000532m.g, Carubv10000533m.g, Carubv10000538m.g, Carubv10000539m.g, Carubv10000542m.g, Carubv10000544m.g, Carubv10000547m.g, Carubv10000548m.g, Carubv10000549m.g, Carubv10000550m.g, Carubv10000551m.g, Carubv10000553m.g, Carubv10000563m.g, Carubv10000564m.g, Carubv10000566m.g,
Carubv10000570m.g, Carubv10000573m.g, Carubv10000575m.g, Carubv10000582m.g, Carubv10000583m.g, Carubv10000585m.g, Carubv10000586m.g, Carubv10000589m.g, Carubv10000590m.g, Carubv10000592m.g, Carubv10000597m.g, Carubv10000601m.g, Carubv10000602m.g, Carubv10000606m.g, Carubv10000607m.g, Carubv10000609m.g, Carubv10000611m.g, Carubv10000612m.g, Carubv10000614m.g, Carubv10000615m.g, Carubv10000616m.g, Carubv10000620m.g, Carubv10000625m.g, Carubv10000634m.g, Carubv10000639m.g,
Carubv10000640m.g, Carubv10000647m.g, Carubv10000654m.g, Carubv10000659m.g, Carubv10000660m.g, Carubv10000661m.g, Carubv10000672m.g, Carubv10000674m.g, Carubv10000676m.g, Carubv10000680m.g, Carubv10000683m.g, Carubv10000686m.g, Carubv10000688m.g, Carubv10000690m.g, Carubv10000695m.g, Carubv10000697m.g, Carubv10000699m.g, Carubv10000700m.g, Carubv10000702m.g, Carubv10000703m.g, Carubv10000704m.g, Carubv10000708m.g, Carubv10000715m.g, Carubv10000716m.g, Carubv10000719m.g,
Carubv10000722m.g, Carubv10000725m.g, Carubv10000729m.g, Carubv10000732m.g, Carubv10000734m.g, Carubv10000736m.g, Carubv10000750m.g, Carubv10000752m.g, Carubv10000756m.g, Carubv10000764m.g, Carubv10000766m.g, Carubv10000774m.g, Carubv10000778m.g, Carubv10000780m.g, Carubv10000783m.g, Carubv10000784m.g, Carubv10000785m.g, Carubv10000786m.g, Carubv10000788m.g, Carubv10000790m.g, Carubv10000793m.g, Carubv10000795m.g, Carubv10000796m.g, Carubv10000799m.g, Carubv10000801m.g,
Carubv10000808m.g, Carubv10000809m.g, Carubv10000814m.g, Carubv10000815m.g, Carubv10000816m.g, Carubv10000817m.g, Carubv10000821m.g, Carubv10000822m.g, Carubv10000827m.g, Carubv10000828m.g, Carubv10000832m.g, Carubv10000836m.g, Carubv10000837m.g, Carubv10000839m.g, Carubv10000845m.g, Carubv10000846m.g, Carubv10000855m.g, Carubv10000861m.g, Carubv10000868m.g, Carubv10000871m.g, Carubv10000872m.g, Carubv10000873m.g, Carubv10000874m.g, Carubv10000876m.g, Carubv10000878m.g,
Carubv10000880m.g, Carubv10000884m.g, Carubv10000895m.g, Carubv10000905m.g, Carubv10000906m.g, Carubv10000907m.g, Carubv10000916m.g, Carubv10000921m.g, Carubv10000923m.g, Carubv10000925m.g, Carubv10000928m.g, Carubv10000929m.g, Carubv10000932m.g, Carubv10000936m.g, Carubv10000937m.g, Carubv10000938m.g, Carubv10000954m.g, Carubv10000956m.g, Carubv10000960m.g, Carubv10000962m.g, Carubv10000965m.g, Carubv10000966m.g, Carubv10000970m.g, Carubv10000974m.g, Carubv10000975m.g,
Carubv10000978m.g, Carubv10000984m.g, Carubv10000986m.g, Carubv10000988m.g, Carubv10001000m.g, Carubv10001006m.g, Carubv10001019m.g, Carubv10001021m.g, Carubv10001030m.g, Carubv10001032m.g, Carubv10001034m.g, Carubv10001042m.g, Carubv10001043m.g, Carubv10001049m.g, Carubv10001052m.g, Carubv10001054m.g, Carubv10001055m.g, Carubv10001068m.g, Carubv10001069m.g, Carubv10001076m.g, Carubv10001077m.g, Carubv10001078m.g, Carubv10001097m.g, Carubv10001102m.g, Carubv10001104m.g,
Carubv10001110m.g, Carubv10001114m.g, Carubv10001118m.g, Carubv10001122m.g, Carubv10001126m.g, Carubv10001130m.g, Carubv10001132m.g, Carubv10001133m.g, Carubv10001136m.g, Carubv10001139m.g, Carubv10001142m.g, Carubv10001144m.g, Carubv10001145m.g, Carubv10001147m.g, Carubv10001150m.g, Carubv10001153m.g, Carubv10001154m.g, Carubv10001157m.g, Carubv10001158m.g, Carubv10001160m.g, Carubv10001161m.g, Carubv10001163m.g, Carubv10001164m.g, Carubv10001165m.g, Carubv10001168m.g,
Carubv10001170m.g, Carubv10001175m.g, Carubv10001176m.g, Carubv10001177m.g, Carubv10001180m.g, Carubv10001186m.g, Carubv10001188m.g, Carubv10001204m.g, Carubv10001207m.g, Carubv10001209m.g, Carubv10001210m.g, Carubv10001212m.g, Carubv10001217m.g, Carubv10001218m.g, Carubv10001219m.g, Carubv10001223m.g, Carubv10001224m.g, Carubv10001225m.g, Carubv10001228m.g, Carubv10001240m.g, Carubv10001246m.g, Carubv10001247m.g, Carubv10001251m.g, Carubv10001261m.g, Carubv10001268m.g,
Carubv10001270m.g, Carubv10001271m.g, Carubv10001274m.g, Carubv10001277m.g, Carubv10001280m.g, Carubv10001281m.g, Carubv10001282m.g, Carubv10001290m.g, Carubv10001291m.g, Carubv10001292m.g, Carubv10001298m.g, Carubv10001299m.g, Carubv10001303m.g, Carubv10001308m.g, Carubv10001309m.g, Carubv10001315m.g, Carubv10001321m.g, Carubv10001324m.g, Carubv10001331m.g, Carubv10001336m.g, Carubv10001340m.g, Carubv10001347m.g, Carubv10001348m.g, Carubv10001352m.g, Carubv10001353m.g,
Carubv10001354m.g, Carubv10001357m.g, Carubv10001359m.g, Carubv10001360m.g, Carubv10001365m.g, Carubv10001372m.g, Carubv10001373m.g, Carubv10001384m.g, Carubv10001391m.g, Carubv10001392m.g, Carubv10001393m.g, Carubv10001394m.g, Carubv10001403m.g, Carubv10001406m.g, Carubv10001410m.g, Carubv10001412m.g, Carubv10001413m.g, Carubv10001419m.g, Carubv10001420m.g, Carubv10001422m.g, Carubv10001432m.g, Carubv10001438m.g, Carubv10001448m.g, Carubv10001450m.g, Carubv10001452m.g,
Carubv10001454m.g, Carubv10001456m.g, Carubv10001461m.g, Carubv10001462m.g, Carubv10001466m.g, Carubv10001467m.g, Carubv10001472m.g, Carubv10001479m.g, Carubv10001480m.g, Carubv10001483m.g, Carubv10001493m.g, Carubv10001496m.g, Carubv10001505m.g, Carubv10001508m.g, Carubv10001511m.g, Carubv10001512m.g, Carubv10001513m.g, Carubv10001515m.g, Carubv10001518m.g, Carubv10001519m.g, Carubv10001520m.g, Carubv10001522m.g, Carubv10001524m.g, Carubv10001525m.g, Carubv10001526m.g,
Carubv10001529m.g, Carubv10001530m.g, Carubv10001531m.g, Carubv10001535m.g, Carubv10001536m.g, Carubv10001539m.g, Carubv10001543m.g, Carubv10001544m.g, Carubv10001546m.g, Carubv10001551m.g, Carubv10001558m.g, Carubv10001560m.g, Carubv10001566m.g, Carubv10001569m.g, Carubv10001571m.g, Carubv10001573m.g, Carubv10001576m.g, Carubv10001580m.g, Carubv10001582m.g, Carubv10001583m.g, Carubv10001585m.g, Carubv10001596m.g, Carubv10001601m.g, Carubv10001603m.g, Carubv10001612m.g,
Carubv10001615m.g, Carubv10001624m.g, Carubv10001632m.g, Carubv10001633m.g, Carubv10001634m.g, Carubv10001635m.g, Carubv10001636m.g, Carubv10001637m.g, Carubv10001641m.g, Carubv10001643m.g, Carubv10001647m.g, Carubv10001652m.g, Carubv10001653m.g, Carubv10001655m.g, Carubv10001658m.g, Carubv10001660m.g, Carubv10001662m.g, Carubv10001665m.g, Carubv10001673m.g, Carubv10001680m.g, Carubv10001682m.g, Carubv10001687m.g, Carubv10001688m.g, Carubv10001689m.g, Carubv10001699m.g,
Carubv10001701m.g, Carubv10001712m.g, Carubv10001714m.g, Carubv10001715m.g, Carubv10001717m.g, Carubv10001719m.g, Carubv10001720m.g, Carubv10001721m.g, Carubv10001723m.g, Carubv10001729m.g, Carubv10001741m.g, Carubv10001749m.g, Carubv10001752m.g, Carubv10001764m.g, Carubv10001767m.g, Carubv10001770m.g, Carubv10001771m.g, Carubv10001782m.g, Carubv10001785m.g, Carubv10001786m.g, Carubv10001798m.g, Carubv10001803m.g, Carubv10001809m.g, Carubv10001812m.g, Carubv10001813m.g,
Carubv10001821m.g, Carubv10001822m.g, Carubv10001826m.g, Carubv10001829m.g, Carubv10001831m.g, Carubv10001835m.g, Carubv10001842m.g, Carubv10001847m.g, Carubv10001852m.g, Carubv10001854m.g, Carubv10001856m.g, Carubv10001858m.g, Carubv10001859m.g, Carubv10001860m.g, Carubv10001863m.g, Carubv10001865m.g, Carubv10001866m.g, Carubv10001870m.g, Carubv10001875m.g, Carubv10001876m.g, Carubv10001886m.g, Carubv10001893m.g, Carubv10001894m.g, Carubv10001895m.g, Carubv10001901m.g,
Carubv10001903m.g, Carubv10001904m.g, Carubv10001907m.g, Carubv10001917m.g, Carubv10001918m.g, Carubv10001920m.g, Carubv10001921m.g, Carubv10001927m.g, Carubv10001928m.g, Carubv10001934m.g, Carubv10001936m.g, Carubv10001949m.g, Carubv10001951m.g, Carubv10001953m.g, Carubv10001956m.g, Carubv10001958m.g, Carubv10001959m.g, Carubv10001963m.g, Carubv10001974m.g, Carubv10001980m.g, Carubv10001981m.g, Carubv10001989m.g, Carubv10001993m.g, Carubv10001995m.g, Carubv10002004m.g,
Carubv10002007m.g, Carubv10002009m.g, Carubv10002010m.g, Carubv10002013m.g, Carubv10002015m.g, Carubv10002025m.g, Carubv10002029m.g, Carubv10002037m.g, Carubv10002041m.g, Carubv10002045m.g, Carubv10002046m.g, Carubv10002047m.g, Carubv10002052m.g, Carubv10002056m.g, Carubv10002057m.g, Carubv10002062m.g, Carubv10002064m.g, Carubv10002078m.g, Carubv10002084m.g, Carubv10002088m.g, Carubv10002091m.g, Carubv10002097m.g, Carubv10002098m.g, Carubv10002104m.g, Carubv10002106m.g,
Carubv10002109m.g, Carubv10002110m.g, Carubv10002114m.g, Carubv10002115m.g, Carubv10002118m.g, Carubv10002128m.g, Carubv10002130m.g, Carubv10002133m.g, Carubv10002140m.g, Carubv10002144m.g, Carubv10002147m.g, Carubv10002148m.g, Carubv10002149m.g, Carubv10002158m.g, Carubv10002162m.g, Carubv10002163m.g, Carubv10002167m.g, Carubv10002177m.g, Carubv10002178m.g, Carubv10002186m.g, Carubv10002192m.g, Carubv10002195m.g, Carubv10002198m.g, Carubv10002200m.g, Carubv10002216m.g,
Carubv10002222m.g, Carubv10002227m.g, Carubv10002233m.g, Carubv10002235m.g, Carubv10002236m.g, Carubv10002243m.g, Carubv10002244m.g, Carubv10002250m.g, Carubv10002258m.g, Carubv10002262m.g, Carubv10002270m.g, Carubv10002273m.g, Carubv10002275m.g, Carubv10002278m.g, Carubv10002291m.g, Carubv10002301m.g, Carubv10002302m.g, Carubv10002305m.g, Carubv10002309m.g, Carubv10002311m.g, Carubv10002313m.g, Carubv10002315m.g, Carubv10002316m.g, Carubv10002320m.g, Carubv10002331m.g,
Carubv10002334m.g, Carubv10002338m.g, Carubv10002339m.g, Carubv10002342m.g, Carubv10002347m.g, Carubv10002355m.g, Carubv10002356m.g, Carubv10002360m.g, Carubv10002365m.g, Carubv10002373m.g, Carubv10002375m.g, Carubv10002376m.g, Carubv10002379m.g, Carubv10002380m.g, Carubv10002389m.g, Carubv10002393m.g, Carubv10002411m.g, Carubv10002412m.g, Carubv10002415m.g, Carubv10002417m.g, Carubv10002418m.g, Carubv10002419m.g, Carubv10002421m.g, Carubv10002434m.g, Carubv10002436m.g,
Carubv10002439m.g, Carubv10002440m.g, Carubv10002446m.g, Carubv10002448m.g, Carubv10002453m.g, Carubv10002457m.g, Carubv10002471m.g, Carubv10002475m.g, Carubv10002477m.g, Carubv10002480m.g, Carubv10002487m.g, Carubv10002489m.g, Carubv10002497m.g, Carubv10002499m.g, Carubv10002501m.g, Carubv10002507m.g, Carubv10002510m.g, Carubv10002513m.g, Carubv10002515m.g, Carubv10002516m.g, Carubv10002519m.g, Carubv10002521m.g, Carubv10002527m.g, Carubv10002531m.g, Carubv10002534m.g,
Carubv10002543m.g, Carubv10002545m.g, Carubv10002546m.g, Carubv10002551m.g, Carubv10002555m.g, Carubv10002569m.g, Carubv10002570m.g, Carubv10002580m.g, Carubv10002596m.g, Carubv10002599m.g, Carubv10002600m.g, Carubv10002601m.g, Carubv10002604m.g, Carubv10002607m.g, Carubv10002611m.g, Carubv10002612m.g, Carubv10002615m.g, Carubv10002618m.g, Carubv10002619m.g, Carubv10002621m.g, Carubv10002626m.g, Carubv10002629m.g, Carubv10002637m.g, Carubv10002638m.g, Carubv10002640m.g,
Carubv10002643m.g, Carubv10002644m.g, Carubv10002646m.g, Carubv10002650m.g, Carubv10002652m.g, Carubv10002654m.g, Carubv10002659m.g, Carubv10002663m.g, Carubv10002665m.g, Carubv10002666m.g, Carubv10002670m.g, Carubv10002675m.g, Carubv10002682m.g, Carubv10002683m.g, Carubv10002687m.g, Carubv10002691m.g, Carubv10002707m.g, Carubv10002712m.g, Carubv10002715m.g, Carubv10002722m.g, Carubv10002729m.g, Carubv10002730m.g, Carubv10002733m.g, Carubv10002738m.g, Carubv10002739m.g,
Carubv10002741m.g, Carubv10002743m.g, Carubv10002748m.g, Carubv10002749m.g, Carubv10002754m.g, Carubv10002758m.g, Carubv10002761m.g, Carubv10002763m.g, Carubv10002764m.g, Carubv10002765m.g, Carubv10002767m.g, Carubv10002768m.g, Carubv10002770m.g, Carubv10002774m.g, Carubv10002775m.g, Carubv10002778m.g, Carubv10002785m.g, Carubv10002786m.g, Carubv10002787m.g, Carubv10002792m.g, Carubv10002793m.g, Carubv10002796m.g, Carubv10002804m.g, Carubv10002807m.g, Carubv10002808m.g,
Carubv10002817m.g, Carubv10002820m.g, Carubv10002821m.g, Carubv10002822m.g, Carubv10002823m.g, Carubv10002838m.g, Carubv10002839m.g, Carubv10002842m.g, Carubv10002850m.g, Carubv10002851m.g, Carubv10002856m.g, Carubv10002857m.g, Carubv10002858m.g, Carubv10002861m.g, Carubv10002862m.g, Carubv10002865m.g, Carubv10002867m.g, Carubv10002873m.g, Carubv10002880m.g, Carubv10002884m.g, Carubv10002891m.g, Carubv10002895m.g, Carubv10002896m.g, Carubv10002897m.g, Carubv10002903m.g,
Carubv10002905m.g, Carubv10002912m.g, Carubv10002921m.g, Carubv10002924m.g, Carubv10002927m.g, Carubv10002934m.g, Carubv10002937m.g, Carubv10002939m.g, Carubv10002947m.g, Carubv10002953m.g, Carubv10002959m.g, Carubv10002962m.g, Carubv10002964m.g, Carubv10002967m.g, Carubv10002981m.g, Carubv10002985m.g, Carubv10002986m.g, Carubv10002990m.g, Carubv10002991m.g, Carubv10002994m.g, Carubv10003005m.g, Carubv10003013m.g, Carubv10003016m.g, Carubv10003017m.g, Carubv10003018m.g,
Carubv10003024m.g, Carubv10003042m.g, Carubv10003061m.g, Carubv10003062m.g, Carubv10003064m.g, Carubv10003074m.g, Carubv10003075m.g, Carubv10003077m.g, Carubv10003078m.g, Carubv10003086m.g, Carubv10003087m.g, Carubv10003093m.g, Carubv10003094m.g, Carubv10003109m.g, Carubv10003113m.g, Carubv10003115m.g, Carubv10003118m.g, Carubv10003119m.g, Carubv10003121m.g, Carubv10003122m.g, Carubv10003123m.g, Carubv10003125m.g, Carubv10003140m.g, Carubv10003153m.g, Carubv10003161m.g,
Carubv10003163m.g, Carubv10003164m.g, Carubv10003167m.g, Carubv10003169m.g, Carubv10003174m.g, Carubv10003175m.g, Carubv10003176m.g, Carubv10003181m.g, Carubv10003182m.g, Carubv10003183m.g, Carubv10003184m.g, Carubv10003185m.g, Carubv10003193m.g, Carubv10003204m.g, Carubv10003205m.g, Carubv10003212m.g, Carubv10003223m.g, Carubv10003225m.g, Carubv10003226m.g, Carubv10003230m.g, Carubv10003231m.g, Carubv10003233m.g, Carubv10003235m.g, Carubv10003239m.g, Carubv10003245m.g,
Carubv10003246m.g, Carubv10003247m.g, Carubv10003252m.g, Carubv10003253m.g, Carubv10003254m.g, Carubv10003255m.g, Carubv10003256m.g, Carubv10003257m.g, Carubv10003262m.g, Carubv10003273m.g, Carubv10003284m.g, Carubv10003303m.g, Carubv10003305m.g, Carubv10003312m.g, Carubv10003313m.g, Carubv10003317m.g, Carubv10003318m.g, Carubv10003319m.g, Carubv10003320m.g, Carubv10003322m.g, Carubv10003327m.g, Carubv10003335m.g, Carubv10003342m.g, Carubv10003345m.g, Carubv10003348m.g,
Carubv10003349m.g, Carubv10003350m.g, Carubv10003353m.g, Carubv10003357m.g, Carubv10003362m.g, Carubv10003363m.g, Carubv10003368m.g, Carubv10003370m.g, Carubv10003371m.g, Carubv10003372m.g, Carubv10003378m.g, Carubv10003379m.g, Carubv10003387m.g, Carubv10003392m.g, Carubv10003396m.g, Carubv10003398m.g, Carubv10003400m.g, Carubv10003402m.g, Carubv10003408m.g, Carubv10003412m.g, Carubv10003415m.g, Carubv10003418m.g, Carubv10003421m.g, Carubv10003439m.g, Carubv10003440m.g,
Carubv10003455m.g, Carubv10003460m.g, Carubv10003464m.g, Carubv10003471m.g, Carubv10003474m.g, Carubv10003475m.g, Carubv10003476m.g, Carubv10003478m.g, Carubv10003479m.g, Carubv10003480m.g, Carubv10003484m.g, Carubv10003486m.g, Carubv10003489m.g, Carubv10003490m.g, Carubv10003495m.g, Carubv10003497m.g, Carubv10003498m.g, Carubv10003501m.g, Carubv10003502m.g, Carubv10003509m.g, Carubv10003511m.g, Carubv10003515m.g, Carubv10003519m.g, Carubv10003525m.g, Carubv10003534m.g,
Carubv10003537m.g, Carubv10003538m.g, Carubv10003540m.g, Carubv10003547m.g, Carubv10003554m.g, Carubv10003555m.g, Carubv10003558m.g, Carubv10003562m.g, Carubv10003567m.g, Carubv10003568m.g, Carubv10003569m.g, Carubv10003576m.g, Carubv10003578m.g, Carubv10003580m.g, Carubv10003581m.g, Carubv10003584m.g, Carubv10003586m.g, Carubv10003589m.g, Carubv10003592m.g, Carubv10003603m.g, Carubv10003613m.g, Carubv10003617m.g, Carubv10003620m.g, Carubv10003621m.g, Carubv10003629m.g,
Carubv10003635m.g, Carubv10003637m.g, Carubv10003639m.g, Carubv10003640m.g, Carubv10003648m.g, Carubv10003659m.g, Carubv10003661m.g, Carubv10003664m.g, Carubv10003675m.g, Carubv10003687m.g, Carubv10003688m.g, Carubv10003691m.g, Carubv10003694m.g, Carubv10003700m.g, Carubv10003704m.g, Carubv10003705m.g, Carubv10003706m.g, Carubv10003717m.g, Carubv10003720m.g, Carubv10003728m.g, Carubv10003730m.g, Carubv10003736m.g, Carubv10003738m.g, Carubv10003741m.g, Carubv10003744m.g,
Carubv10003745m.g, Carubv10003749m.g, Carubv10003752m.g, Carubv10003757m.g, Carubv10003760m.g, Carubv10003762m.g, Carubv10003765m.g, Carubv10003766m.g, Carubv10003767m.g, Carubv10003769m.g, Carubv10003773m.g, Carubv10003776m.g, Carubv10003777m.g, Carubv10003785m.g, Carubv10003789m.g, Carubv10003793m.g, Carubv10003794m.g, Carubv10003800m.g, Carubv10003815m.g, Carubv10003818m.g, Carubv10003821m.g, Carubv10003831m.g, Carubv10003832m.g, Carubv10003840m.g, Carubv10003841m.g,
Carubv10003845m.g, Carubv10003847m.g, Carubv10003854m.g, Carubv10003857m.g, Carubv10003859m.g, Carubv10003861m.g, Carubv10003862m.g, Carubv10003865m.g, Carubv10003869m.g, Carubv10003875m.g, Carubv10003895m.g, Carubv10003896m.g, Carubv10003897m.g, Carubv10003898m.g, Carubv10003902m.g, Carubv10003907m.g, Carubv10003915m.g, Carubv10003918m.g, Carubv10003921m.g, Carubv10003958m.g, Carubv10003959m.g, Carubv10003962m.g, Carubv10003964m.g, Carubv10003966m.g, Carubv10003977m.g,
Carubv10003980m.g, Carubv10003985m.g, Carubv10003988m.g, Carubv10003992m.g, Carubv10003998m.g, Carubv10003999m.g, Carubv10004004m.g, Carubv10004015m.g, Carubv10004018m.g, Carubv10004019m.g, Carubv10004023m.g, Carubv10004025m.g, Carubv10004029m.g, Carubv10004033m.g, Carubv10004035m.g, Carubv10004038m.g, Carubv10004040m.g, Carubv10004041m.g, Carubv10004045m.g, Carubv10004048m.g, Carubv10004050m.g, Carubv10004051m.g, Carubv10004056m.g, Carubv10004057m.g, Carubv10004068m.g,
Carubv10004071m.g, Carubv10004075m.g, Carubv10004082m.g, Carubv10004083m.g, Carubv10004084m.g, Carubv10004085m.g, Carubv10004087m.g, Carubv10004091m.g, Carubv10004096m.g, Carubv10004098m.g, Carubv10004103m.g, Carubv10004104m.g, Carubv10004107m.g, Carubv10004111m.g, Carubv10004113m.g, Carubv10004115m.g, Carubv10004117m.g, Carubv10004120m.g, Carubv10004132m.g, Carubv10004133m.g, Carubv10004137m.g, Carubv10004140m.g, Carubv10004141m.g, Carubv10004143m.g, Carubv10004145m.g,
Carubv10004146m.g, Carubv10004147m.g, Carubv10004160m.g, Carubv10004161m.g, Carubv10004170m.g, Carubv10004176m.g, Carubv10004178m.g, Carubv10004179m.g, Carubv10004180m.g, Carubv10004181m.g, Carubv10004186m.g, Carubv10004189m.g, Carubv10004192m.g, Carubv10004197m.g, Carubv10004199m.g, Carubv10004202m.g, Carubv10004204m.g, Carubv10004206m.g, Carubv10004210m.g, Carubv10004211m.g, Carubv10004212m.g, Carubv10004216m.g, Carubv10004219m.g, Carubv10004223m.g, Carubv10004228m.g,
Carubv10004230m.g, Carubv10004232m.g, Carubv10004240m.g, Carubv10004244m.g, Carubv10004246m.g, Carubv10004247m.g, Carubv10004249m.g, Carubv10004250m.g, Carubv10004251m.g, Carubv10004254m.g, Carubv10004258m.g, Carubv10004271m.g, Carubv10004284m.g, Carubv10004285m.g, Carubv10004290m.g, Carubv10004295m.g, Carubv10004297m.g, Carubv10004299m.g, Carubv10004302m.g, Carubv10004308m.g, Carubv10004312m.g, Carubv10004313m.g, Carubv10004318m.g, Carubv10004319m.g, Carubv10004322m.g,
Carubv10004324m.g, Carubv10004325m.g, Carubv10004326m.g, Carubv10004329m.g, Carubv10004330m.g, Carubv10004331m.g, Carubv10004332m.g, Carubv10004334m.g, Carubv10004339m.g, Carubv10004340m.g, Carubv10004342m.g, Carubv10004345m.g, Carubv10004349m.g, Carubv10004359m.g, Carubv10004360m.g, Carubv10004365m.g, Carubv10004366m.g, Carubv10004367m.g, Carubv10004372m.g, Carubv10004376m.g, Carubv10004381m.g, Carubv10004384m.g, Carubv10004402m.g, Carubv10004407m.g, Carubv10004409m.g,
Carubv10004416m.g, Carubv10004419m.g, Carubv10004421m.g, Carubv10004429m.g, Carubv10004433m.g, Carubv10004434m.g, Carubv10004435m.g, Carubv10004437m.g, Carubv10004442m.g, Carubv10004447m.g, Carubv10004449m.g, Carubv10004450m.g, Carubv10004452m.g, Carubv10004454m.g, Carubv10004458m.g, Carubv10004459m.g, Carubv10004463m.g, Carubv10004464m.g, Carubv10004466m.g, Carubv10004467m.g, Carubv10004472m.g, Carubv10004474m.g, Carubv10004477m.g, Carubv10004478m.g, Carubv10004479m.g,
Carubv10004481m.g, Carubv10004488m.g, Carubv10004489m.g, Carubv10004494m.g, Carubv10004497m.g, Carubv10004500m.g, Carubv10004512m.g, Carubv10004518m.g, Carubv10004520m.g, Carubv10004523m.g, Carubv10004528m.g, Carubv10004534m.g, Carubv10004535m.g, Carubv10004541m.g, Carubv10004542m.g, Carubv10004546m.g, Carubv10004547m.g, Carubv10004557m.g, Carubv10004561m.g, Carubv10004563m.g, Carubv10004566m.g, Carubv10004567m.g, Carubv10004578m.g, Carubv10004579m.g, Carubv10004583m.g,
Carubv10004587m.g, Carubv10004591m.g, Carubv10004597m.g, Carubv10004600m.g, Carubv10004602m.g, Carubv10004603m.g, Carubv10004605m.g, Carubv10004610m.g, Carubv10004614m.g, Carubv10004616m.g, Carubv10004617m.g, Carubv10004618m.g, Carubv10004628m.g, Carubv10004629m.g, Carubv10004630m.g, Carubv10004644m.g, Carubv10004649m.g, Carubv10004651m.g, Carubv10004652m.g, Carubv10004662m.g, Carubv10004667m.g, Carubv10004669m.g, Carubv10004672m.g, Carubv10004674m.g, Carubv10004690m.g,
Carubv10004695m.g, Carubv10004698m.g, Carubv10004706m.g, Carubv10004709m.g, Carubv10004710m.g, Carubv10004715m.g, Carubv10004717m.g, Carubv10004723m.g, Carubv10004726m.g, Carubv10004732m.g, Carubv10004733m.g, Carubv10004734m.g, Carubv10004735m.g, Carubv10004737m.g, Carubv10004742m.g, Carubv10004746m.g, Carubv10004748m.g, Carubv10004749m.g, Carubv10004752m.g, Carubv10004761m.g, Carubv10004762m.g, Carubv10004765m.g, Carubv10004767m.g, Carubv10004771m.g, Carubv10004777m.g,
Carubv10004779m.g, Carubv10004790m.g, Carubv10004791m.g, Carubv10004792m.g, Carubv10004794m.g, Carubv10004798m.g, Carubv10004800m.g, Carubv10004801m.g, Carubv10004804m.g, Carubv10004806m.g, Carubv10004810m.g, Carubv10004813m.g, Carubv10004818m.g, Carubv10004823m.g, Carubv10004825m.g, Carubv10004827m.g, Carubv10004836m.g, Carubv10004837m.g, Carubv10004843m.g, Carubv10004848m.g, Carubv10004852m.g, Carubv10004855m.g, Carubv10004861m.g, Carubv10004873m.g, Carubv10004874m.g,
Carubv10004877m.g, Carubv10004881m.g, Carubv10004883m.g, Carubv10004884m.g, Carubv10004885m.g, Carubv10004886m.g, Carubv10004887m.g, Carubv10004890m.g, Carubv10004892m.g, Carubv10004894m.g, Carubv10004896m.g, Carubv10004908m.g, Carubv10004909m.g, Carubv10004910m.g, Carubv10004914m.g, Carubv10004920m.g, Carubv10004923m.g, Carubv10004928m.g, Carubv10004930m.g, Carubv10004932m.g, Carubv10004938m.g, Carubv10004944m.g, Carubv10004945m.g, Carubv10004947m.g, Carubv10004950m.g,
Carubv10004958m.g, Carubv10004962m.g, Carubv10004969m.g, Carubv10004972m.g, Carubv10004974m.g, Carubv10004975m.g, Carubv10004986m.g, Carubv10004992m.g, Carubv10004995m.g, Carubv10004996m.g, Carubv10004997m.g, Carubv10004999m.g, Carubv10005004m.g, Carubv10005011m.g, Carubv10005013m.g, Carubv10005014m.g, Carubv10005017m.g, Carubv10005018m.g, Carubv10005020m.g, Carubv10005023m.g, Carubv10005024m.g, Carubv10005028m.g, Carubv10005034m.g, Carubv10005036m.g, Carubv10005042m.g,
Carubv10005048m.g, Carubv10005049m.g, Carubv10005050m.g, Carubv10005052m.g, Carubv10005055m.g, Carubv10005056m.g, Carubv10005060m.g, Carubv10005062m.g, Carubv10005069m.g, Carubv10005071m.g, Carubv10005081m.g, Carubv10005083m.g, Carubv10005096m.g, Carubv10005099m.g, Carubv10005100m.g, Carubv10005103m.g, Carubv10005107m.g, Carubv10005108m.g, Carubv10005110m.g, Carubv10005116m.g, Carubv10005121m.g, Carubv10005123m.g, Carubv10005124m.g, Carubv10005130m.g, Carubv10005132m.g,
Carubv10005134m.g, Carubv10005138m.g, Carubv10005147m.g, Carubv10005164m.g, Carubv10005165m.g, Carubv10005169m.g, Carubv10005172m.g, Carubv10005178m.g, Carubv10005179m.g, Carubv10005180m.g, Carubv10005182m.g, Carubv10005183m.g, Carubv10005184m.g, Carubv10005186m.g, Carubv10005194m.g, Carubv10005198m.g, Carubv10005200m.g, Carubv10005201m.g, Carubv10005210m.g, Carubv10005212m.g, Carubv10005213m.g, Carubv10005221m.g, Carubv10005222m.g, Carubv10005228m.g, Carubv10005229m.g,
Carubv10005233m.g, Carubv10005238m.g, Carubv10005241m.g, Carubv10005244m.g, Carubv10005254m.g, Carubv10005258m.g, Carubv10005260m.g, Carubv10005261m.g, Carubv10005276m.g, Carubv10005281m.g, Carubv10005282m.g, Carubv10005284m.g, Carubv10005287m.g, Carubv10005291m.g, Carubv10005295m.g, Carubv10005297m.g, Carubv10005300m.g, Carubv10005301m.g, Carubv10005303m.g, Carubv10005309m.g, Carubv10005320m.g, Carubv10005323m.g, Carubv10005325m.g, Carubv10005328m.g, Carubv10005329m.g,
Carubv10005331m.g, Carubv10005334m.g, Carubv10005338m.g, Carubv10005345m.g, Carubv10005349m.g, Carubv10005350m.g, Carubv10005366m.g, Carubv10005369m.g, Carubv10005370m.g, Carubv10005375m.g, Carubv10005381m.g, Carubv10005382m.g, Carubv10005386m.g, Carubv10005387m.g, Carubv10005388m.g, Carubv10005401m.g, Carubv10005402m.g, Carubv10005405m.g, Carubv10005408m.g, Carubv10005412m.g, Carubv10005421m.g, Carubv10005422m.g, Carubv10005426m.g, Carubv10005427m.g, Carubv10005429m.g,
Carubv10005430m.g, Carubv10005432m.g, Carubv10005433m.g, Carubv10005434m.g, Carubv10005435m.g, Carubv10005436m.g, Carubv10005437m.g, Carubv10005442m.g, Carubv10005446m.g, Carubv10005450m.g, Carubv10005451m.g, Carubv10005453m.g, Carubv10005455m.g, Carubv10005456m.g, Carubv10005458m.g, Carubv10005461m.g, Carubv10005463m.g, Carubv10005467m.g, Carubv10005468m.g, Carubv10005470m.g, Carubv10005475m.g, Carubv10005477m.g, Carubv10005484m.g, Carubv10005485m.g, Carubv10005489m.g
